Glyoxylate cycle in Trinickia terrae

Class: Carbohydrate metabolism. Proteins placed by automatic annotation (unreviewed entries).

Sub-pathway: (S)-malate from isocitrate
Step 2 of 2: malate synthase (EC 2.3.3.9). Genes: FAZ69_26690 (A0A4V5PHA4)
  glyoxylate + acetyl-CoA + H2O = (S)-malate + CoA + H(+) [RHEA:18181]
